BACE2: predicted functional interactions
Reactome functional interaction network. Organism: Homo sapiens.

- BACE2 has a predicted functional interaction (classifier score) with HPN (0.89), SPPL3 (0.89).